L-threonine degradation via oxydo-reductase pathway in Chryseobacterium pennae

Class: Amino-acid degradation. Proteins placed by automatic annotation (unreviewed entries).

Sub-pathway: glycine from L-threonine
Step 2 of 2: glycine C-acetyltransferase (EC 2.3.1.29). Genes: kbl (DRF65_12025, A0A3D9C8Z9)
  glycine + acetyl-CoA = (2S)-2-amino-3-oxobutanoate + CoA [RHEA:20736]
